Glycerophospholipid metabolism - Lactococcus formosensis
KEGG pathway lfo00564
Organism: Lactococcus formosensis (Prokaryotes > Bacteria > Bacilli > Lactococcus)
Derived from the reference map by orthology, which does not show that the pathway is active here.
Only part of this genome's gene assignments is listed here.
Class: Metabolism > Lipid metabolism

Reactions:
- Phosphatidate => CDP-diacylglycerol. CTP + Phosphatidate <=> Diphosphate + CDP-diacylglycerol (R01799, EC 2.7.7.41). Catalysed by phosphatidate cytidylyltransferase: LMK00_10690.
- 1,2-Diacyl-sn-glycerol => Phosphatidate. ATP + 1,2-Diacyl-sn-glycerol <=> ADP + Phosphatidate (R02240, EC 2.7.1.107). Catalysed by diacylglycerol kinase (ATP): LMK00_01495.
- sn-Glycero-3-phosphocholine => sn-Glycerol 3-phosphate + Choline. sn-Glycero-3-phosphocholine + H2O <=> Choline + sn-Glycerol 3-phosphate (R01030, EC 3.1.4.46). Catalysed by glycerophosphoryl diester phosphodiesterase: LMK00_00160, LMK00_05785, LMK00_07210.
- sn-Glycerol 3-phosphate <=> Glycerone phosphate. sn-Glycerol 3-phosphate + NAD+ <=> Glycerone phosphate + NADH + H+ (R00842, EC 1.1.1.94). Catalysed by glycerol-3-phosphate dehydrogenase (NAD(P)+): LMK00_03220.
- 1-Acyl-sn-glycerol 3-phosphate => Phosphatidate. Phosphatidate + CoA <=> 1-Acyl-sn-glycerol 3-phosphate + Acyl-CoA (R02241, EC 2.3.1.51). Catalysed by 1-acyl-sn-glycerol-3-phosphate acyltransferase: LMK00_00290.
- sn-Glycerol 3-phosphate <=> Glycerone phosphate. sn-Glycerol 3-phosphate + NADP+ <=> Glycerone phosphate + NADPH + H+ (R00844, EC 1.1.1.94). Catalysed by glycerol-3-phosphate dehydrogenase (NAD(P)+): LMK00_03220.
- sn-Glycerol 3-phosphate <=> Glycerone phosphate. sn-Glycerol 3-phosphate + Oxygen <=> Glycerone phosphate + Hydrogen peroxide (R00846, EC 1.1.3.21). Catalysed by alpha-glycerophosphate oxidase: glpO (LMK00_04835).
- sn-Glycerol 3-phosphate => CDP-glycerol. CTP + sn-Glycerol 3-phosphate <=> Diphosphate + CDP-glycerol (R00856, EC 2.7.7.39). Catalysed by glycerol-3-phosphate cytidylyltransferase: tagD (LMK00_00620), tagD (LMK00_07430).
- sn-Glycerol 3-phosphate => 1-Acyl-sn-glycerol 3-phosphate. Acyl phosphate + sn-Glycerol 3-phosphate <=> 1-Acyl-sn-glycerol 3-phosphate + Orthophosphate (R12241, EC 2.3.1.275). Catalysed by acyl phosphate:glycerol-3-phosphate acyltransferase: plsY (LMK00_03385).
- sn-Glycero-3-phosphoethanolamine => Ethanolamine + sn-Glycerol 3-phosphate. sn-Glycero-3-phosphoethanolamine + H2O <=> Ethanolamine + sn-Glycerol 3-phosphate (R01470, EC 3.1.4.46). Catalysed by glycerophosphoryl diester phosphodiesterase: LMK00_00160, LMK00_05785, LMK00_07210.
- CDP-diacylglycerol => Phosphatidylglycerophosphate. CDP-diacylglycerol + sn-Glycerol 3-phosphate <=> CMP + Phosphatidylglycerophosphate (R01801, EC 2.7.8.5). Catalysed by CDP-diacylglycerol---glycerol-3-phosphate 3-phosphatidyltransferase: pgsA (LMK00_09845).
- Phosphatidylglycerophosphate => Phosphatidylglycerol. Phosphatidylglycerophosphate + H2O <=> Phosphatidylglycerol + Orthophosphate (R02029, EC 3.1.3.27). Catalysed by phosphatidylglycerophosphatase: LMK00_11345.
- Phosphatidylglycerol => Cardiolipin. 2 Phosphatidylglycerol <=> Cardiolipin + Glycerol (R07390, EC 2.7.8.-). Catalysed by cardiolipin synthase A/B: cls (LMK00_04615), cls (LMK00_11510).
